A pathway in Bos taurus.

How the pathway is wired:
- LMNA -> CaaX group (LMNA) (transcription/translation)
- CaaX group (LMNA) is converted to CaaX group (LMNA) (catalysed by FNTA; this step cleaves aaX)
- CaaX group (LMNA) is converted to (C, LMNA) (catalysed by ZMPSTE24)
- (C, LMNA) is converted to (LMNA, C) (catalysed by ICMT)
- (LMNA, C) is converted to LMNA (catalysed by ZMPSTE24; this step cleaves 15 amino acids (C))
- LMNA leads to LMNA [nucleus]
- Null mutations inhibits ZMPSTE24
- LMNA is converted to Restrictive dermopathy (dashed line)
- LMNA is converted to LMNA
- CTNNB1 -- CTNNB1 (catalysed by GSK3B)
- CTNNB1 is converted to CTNNB1
- CTNNB1 is converted to 26S proteasome degradation
- LMNA stimulates (TLE1, HES1, HES5)
- LMNA is converted to [Progeria]
- LMNA stimulates SPP1
- (TLE1, HES1, HES5) stimulates [Notch signaling]
- [Wnt signaling] -- [Wnt signaling]
- Impaired expansion / differentiation of WAT is converted to Familial partial lipodystrophy (dashed line)
- [Wnt signaling] inhibits (GSK3B, CSNK1B, CTNNB1, CSNK1A1L, APC, AXIN1) (PMID 23016862)
- [Wnt signaling] inhibits CEBPA
- [Wnt signaling] inhibits PPARG
- CEBPA leads to PPARG + Adipocyte genes
- PPARG leads to CEBPA (catalysed by (CEBPD, CEBPB))
- PPARG inhibits LEF1:TCF7:CTNNB1 complex
- LEF1:TCF7:CTNNB1 complex is converted to Wnt target genes
- Wnt target genes inhibits Adipocyte genes
- SPP1 stimulates RUNX2
- SPP1 inhibits (CEBPD, CEBPB)
- RUNX2 is converted to High bone turnover
- Adipogenic stimuli inhibits [Wnt signaling] (dashed line)
- Adipogenic stimuli inhibits Preadipogenic genes (dashed line)
- Adipogenic stimuli stimulates (CEBPD, CEBPB) (dashed line)
- SREBF1 is converted to SREBF1
- [SREBP signaling] is converted to (bta-mir-33b (MIR33B), SREBF1)
- bta-mir-33b (MIR33B) leads to bta-mir-33b (MIR33B)
- PPARG -> PPARG (transcription/translation) (inhibited by (SREBF1, LMNA))
- EMD -> EMD (transcription/translation)
- EMD leads to CTNNB1:EMD complex
- AGO2:TARBP2:DICER1:bta-mir-33b (MIR33B) complex stimulates CEBPA (this step stimulates (SLC2A4, ADIPOQ, CCND1, CDK6, HMGA2); this step stimulates PPARG; Is down regulated following overexpression of MIR33B; PMID 26830228)
- WNT10B inhibits CEBPA
- WNT10B inhibits PPARG
- MIRLET7B stimulates HMGA2

Also drawn, without a connecting line: EMD [nucleus]; TOR1AIP1 [nucleus]; TCF7L2; TCF7L1

Members (36): SLC2A4, ADIPOQ, MIRLET7B, CCND1, PPARG, CEBPD, CEBPB, CEBPA, WNT10B, GSK3B, CSNK1B, CTNNB1, APC, AXIN1, LEF1, TCF7, TCF7L2, TCF7L1, ZMPSTE24, LMNA, ICMT, FNTA, SREBF1, MIR33B, CDK6, AGO2, TARBP2, HMGA2, DICER1, SPP1, RUNX2, TLE1, HES1, HES5, EMD, TOR1AIP1

Compounds: C (CHEBI:17376)

Pathway name: Influence of laminopathies on Wnt signaling
Organism: Bos taurus. WikiPathways WP4844.
This pathway was inferred from Homo sapiens pathway WP4844.gpml (WP4844_r142099) with a 94.0% conversion rate.
Classified as: Wnt signaling pathway; osteoblast; disease pathway; myoblast; fat cell; mesenchymal stem cell; progeria

This pathway represents the different molecular interactions that may occur following the dis-regulation of signaling pathways in adipocyte differentiation and proliferation.  That may result in the abnormal distribution of white adipose tissue, leading to the onset of lipodystrophic syndromes.  This laminopathic pathway stems from mutations mainly occurring in the LMNA gene, and can be associated with the onset of other laminopathic syndromes due to a malfunction in the lamin A processing pathway.  Other laminopathic diseases are associated with LMNA mutations, thus this pathway represents the overlapping interactions in such phenotypic diseases.

Linked pathways: Wnt signaling; SREBP signaling; Progeria; Notch signaling
Diagram labels: Legend; Human MSC; Farnesyl group; CH3; Phosphate; Ubiquitin; Process with unknown interacting molecules; Laminopathic signaling; Myoblast; Osteoblast; Preadipocytes; Nucleus; Adipocytes; Co-localization; + feedback; RISC complex
Notes on components:
- SLC2A4: GLUT4- associated with noninsulin diabetes mellitus
- ADIPOQ: glucose regulation and fatty acid oxidation metabolism --> is secreated from adipose tissue. "Adiponectin" originally.
- MIRLET7B: targets HMGA2, decreasing it --> high amounts in mature adipocytes
- [Wnt signaling]: Wnt signaling inhibits protease complex to allow for beta catenin localisation into the nucleus and prevent its degredation
- [Wnt signaling]: Wnt signaling functions as an adipogenic switch. When it is on, adipogenesis is repressed --> in first days of adipogenesis- differentiation is blocked when it is off, adipogenesis is initiated. when disrupted = spontaneous adipogenesis
- [Wnt signaling]: In Wnt signaling absence, myoblasts are reprogrammed to the adipocyte lineage and undergo spontaneous differentiation.
- PPARG: is down regulated following overexpression of miR33B
- CEBPB: activated in early stages of adipogenesis --> activates transcription of PPARG and CEBPA by binding to promoter region in later stages of adipogenesis as are anti mitotic- promote terminal differentiation
- CEBPA: is down regulated following overexpression of miR33B
- WNT10B: upregulation will stimulate wnt signaling to down regulate adipogenesis
- LMNA: Single point mutations = AD-EMD
- bta-mir-33b (MIR33B): intronic microRNA located within the genes encoding SREBP are transcribed in concert with their host genes and function alongside them to regulate cholesterol/FA and glucose metabolism
- bta-mir-33b (MIR33B): MIR33b is highly induced upon differentiation of human preadipocytes + SREBP1
- bta-mir-33b (MIR33B): inhibition of MiR-33b enhances lipid droplet accumilation + its overexpression impaired preadipocyte proliferation + PPARG activation --> may be mediated by targeting HMGA2/CDK6+ others
- bta-mir-33b (MIR33B): overexpression of miR-33b causes reduced preadipocyte proliferation and impaired differentiation e inhibition of miR-33b enhanced lipid accumulation in differentiating adipocytes
- bta-mir-33b (MIR33B): negative regulator of adipogenesis, despite being highly upregulated during the later stages of adipocyte differentiation.
- PPARG: Novel F388L mutation is associated with a form of partial lipodystrophy
- LMNA: LMNA heterozygous splicing mutation --> loss of exon 11 results in a truncated pre lamin A - removal of Carboxyl terminal motif - interaction with other proteins - disrupted function
- LMNA: can also result from ZMPSTE24 mutations - premature stop codon - no propper processing of lamin A - can also result from null mutations
- HMGA2: chromatin remodeling factor--> important role in the clonal-expansion phase of adipogenesis - may be able to control critical genes involved in cellular proliferation--> loss of HMGA2 impairs adipocyte differentiation
- HMGA2: overexpression of miR33B caused a significant reduction in HMGA2
- HMGA2: HMGA2 is induced during the clonal-expansion phase of adipogenesis but reduced following terminal differentiation
- EMD: Mutations are linked to X-EMD
Literature for components:
- MIRLET7B: PMID 19324969
- CEBPD: PMID 12006103
- CEBPB: PMID 12006103, 8175923
- WNT10B: PMID 19008118
- SREBF1: PMID 11929849
- bta-mir-33b (MIR33B): PMID 26830228
- LMNA: PMID 11929849
- PPARG: PMID 12453919
- [SREBP signaling]: PMID 8156598
- LMNA: PMID 15317753
- DICER1: PMID 19342379
- EMD: PMID 10673356
References:
- Lloyd, D.J et al. (2002) A novel interaction between lamin A and SREBP1: implications for partial lipodystrophy and other laminopathies Human Molecular Genetics, 11(7), 769–777. PMID 11929849
- Navarro, C. L et al. (2004) Lamin A and ZMPSTE24 (FACE-1) defects cause nuclear disorganization and identify restrictive dermopathy as a lethal neonatal laminopathy Human Molecular Genetics,13(20), 2493–2503. PMID 15317753
- Markiewicz, E et al. (2006) The inner nuclear membrane protein Emerin regulates b-catenin activity by restricting its accumulation in the nucleus The EMBO Journal, 25, 3275-85. PMID 16858403
- Aberle H et al. (1997) beta-catenin is a target for the ubiquitin-proteasome pathway. EMBO J. PMID 9233789
- Ramji, D. P et al. (2002) CCAAT/enhancer-binding proteins: structure, function and regulation Biochem. J, 365, 561–575. PMID 12006103
- DE BOER, J et al. (2004) Effects of Wnt Signaling on Proliferation and Differentiation of Human Mesenchymal Stem Cells TISSUE ENGINEERING,10, 3/4. PMID 15165456
- Guo, L. G et al. (2014) Transcriptional regulation of adipocyte differentiation: a central role for CCAAT/enhancer-binding protein (C/EBP) β The Journal of Biological Chemistry 290, 755-761. PMID 25451943
- Sun, T et al. (2009) MicroRNA let-7 Regulates 3T3-L1 Adipogenesis Molecular Endocrinology, 23(6),925-931. PMID 19324969
- Wang, X et al. (1994) SREBP-1, a membrane-bound transcription factor released by sterol-regulated proteolysis Cell, 77(1), 53-62. PMID 8156598
- Akiyama, T (2000) Wnt/beta-catenin signaling Cytokine Growth Factor Reviews, 11(4),273-282. PMID 10959075
- Sinensky, M et al. (1994) The processing pathway of prelamin A Journal of Cell Science 107, 61-67. PMID 8175923
- Hegele, R. A et al. (2002) PPARG F388L, a Transactivation-Deficient Mutant, in Familial Partial Lipodystrophy Diabetes, 51(12): 3586-3590. PMID 12453919
- Christodoulides C et al. (2009) Adipogenesis and WNT signalling Trends Endocrinol Metab. PMID 19008118
- Price, N. L et al. (2016) SREBP-1c/MicroRNA 33b Genomic Loci Control Adipocyte Differentiation Molecular and Cellular Biology, 36(7). PMID 26830228
- Ling, L et al. (2009) Wnt signaling controls the fate of mesenchymal stem cells Gene, 433(1-2), 1-7. PMID 19135507
- Ross, S. E et al. (2000) Inhibition of Adipogenesis by Wnt Signaling Science, 289(5481), 950-953. PMID 10937998
- Pratt AJ et al. (2009) The RNA-induced silencing complex: a versatile gene-silencing machine. J Biol Chem. PMID 19342379
- Voronkov, A et al. (2013) Wnt/beta-Catenin Signaling and Small Molecule Inhibitors Current Pharmaceutical Design,19, 634-664. PMID 23016862
- Clements, L et al. (2000) Direct Interaction Between Emerin and Lamin A Biochemical and Biophysical Research Communications, 267(3), 709-714. PMID 10673356